A KEGG organism pathway
Organism: Botrimarina mediterranea (Prokaryotes > Bacteria > Planctomycetota > Botrimarina)
Projected from a reference pathway through KEGG orthologs, so not all of it need apply to this organism.

Genes:
murG (Spa11_15910): UDP-N-acetylglucosamine--N-acetylmuramyl-(pentapeptide) pyrophosphoryl-undecaprenol N-acetylglucosamine transferase MurG [K02563; EC 2.4.1.227]
Spa11_33250: hypothetical protein [K18353]

This pathway is Vancomycin resistance - Botrimarina mediterranea.
KEGG pathway bmei01502
Class: Human Diseases > Drug resistance: antimicrobial

Vancomycin (VCM) is a glycopeptide antibiotic agent that inhibits the synthesis of peptidolgycan in the production of bacterial cell walls. It is active in most Gram-positive bacteria and acts by binding to the D-Ala-D-Ala C-terminus of pentapeptide, thus blocking the addition of subunits to the peptidoglycan backbone. The resistance to VCM was first described among enterococci in the late 1980s in Europe. Subsequently, vancomycin-resistant enteococci (VRE) have been observed in many countries. The genes encoding resistance are carried on plasmids that can tranfer themselves from cell to cell and on tranponsons that can jump from plamids to the chromosome. Up to now, at least six resistance operon types are characterized, namely VanA, VanB, VanC, VanD, VanE and VanG. The VanA and VanB operons are detected on plasmids or in the chromosome, whereas the rest are found in the chromosome. In addition, Streptomyces, which is non-pathogenic, non-glycopeptide-producing actinomycete, also shows high-level resistance to VCM. In Streptomyces, novel genes (vanK and vanJ) are characterized with no counterparts found in the resistance clusters of pathogenic bacteria. The expression of vancomycin resistance pathway is induced by the VanS-VanR two component system, and D-Ala-D-Lac or D-Ala-D-Ser dipsipeptides are formed in place of D-Ala-D-Ala dipeptide. Thus, VCM cannot bind to pentadepsipeptide[D-Lac] or pentadepsipeptide[D-Ser]. The D-Ala-D-Lac variation shows high levels of resistance to VCM, especially in VanA type, wheras the D-Ala-D-Ser variation shows low levels of resistance. The modified pepidoglycan can interact with cross-linking enzymes (PBPs), thus cell wall is successfully formed.
